# Tryptophan metabolism - Streptomyces californicus
KEGG pathway scal00380
Organism: Streptomyces californicus (Prokaryotes > Bacteria > Actinomycetota > Streptomyces)
The steps and any description are KEGG's general ones. This genome's genes are matched to them by orthology.
Only part of this genome's gene assignments is listed here.
Class: Metabolism > Amino acid metabolism

Tryptophan metabolism, tryptophan => kynurenine => 2-aminomuconate (module M00038, partly present)
1. L-Tryptophan => L-Formylkynurenine. L-Tryptophan + Oxygen <=> L-Formylkynurenine (R00678, EC 1.13.11.11). Catalysed by tryptophan 2,3-dioxygenase: I6J39_02310, I6J39_15640.
2. L-Formylkynurenine => L-Kynurenine. Reaction R01959.
3. L-Kynurenine => 3-Hydroxy-L-kynurenine. Reaction R01960.
4. 3-Hydroxy-L-kynurenine => 3-Hydroxyanthranilate. 3-Hydroxy-L-kynurenine + H2O <=> 3-Hydroxyanthranilate + L-Alanine (R02668, EC 3.7.1.3). Catalysed by kynureninase: kynU (I6J39_15635), kynU (I6J39_28910).
5. 3-Hydroxyanthranilate => 2-Amino-3-carboxymuconate semialdehyde. 3-Hydroxyanthranilate + Oxygen <=> 2-Amino-3-carboxymuconate semialdehyde (R02665, EC 1.13.11.6). Catalysed by 3-hydroxyanthranilate 3,4-dioxygenase: I6J39_28930.
6. 2-Amino-3-carboxymuconate semialdehyde => 2-Aminomuconate semialdehyde. 2-Amino-3-carboxymuconate semialdehyde <=> 2-Aminomuconate semialdehyde + CO2 (R04323, EC 4.1.1.45). Catalysed by aminocarboxymuconate-semialdehyde decarboxylase: I6J39_28925.
7. 2-Aminomuconate semialdehyde => 2-Aminomuconate. 2-Aminomuconate semialdehyde + NAD+ + H2O <=> 2-Aminomuconate + H+ + NADH (R03889, EC 1.2.1.32). Catalysed by aminomuconate-semialdehyde/2-hydroxymuconate-6-semialdehyde dehydrogenase: I6J39_28950.

Further reactions
- 3-Hydroxyanthranilate => Cinnavalininate. 2 3-Hydroxyanthranilate + 4 Oxygen <=> Cinnavalininate + 2 Superoxide + 2 Hydrogen peroxide + 2 H+ (R02670, EC 1.11.1.21, 1.11.1.6). Catalysed by catalase: I6J39_02925, I6J39_24180, I6J39_25910, I6J39_29260; catalase-peroxidase: katG (I6J39_02845).
- Indolepyruvate => Indole-3-acetaldehyde. Indolepyruvate <=> Indole-3-acetaldehyde + CO2 (R01974, EC 4.1.1.74). Catalysed by indolepyruvate decarboxylase: I6J39_02285.
- Indole-3-acetaldehyde => Indole-3-acetate. Indole-3-acetaldehyde + NAD+ + H2O <=> Indole-3-acetate + NADH + H+ (R02678, EC 1.2.1.3). Catalysed by aldehyde dehydrogenase (NAD+): I6J39_04430, I6J39_05670, I6J39_08725, I6J39_19450, I6J39_22580.
- (Indol-3-yl)acetamide => Indole-3-acetate. (Indol-3-yl)acetamide + H2O <=> Indole-3-acetate + Ammonia (R03096, EC 3.5.1.4). Catalysed by amidase: I6J39_02900, I6J39_14430, I6J39_18740, I6J39_22960, I6J39_23640, I6J39_28200.
- L-Formylkynurenine => Formylanthranilate. L-Formylkynurenine + H2O <=> Formylanthranilate + L-Alanine (R03936, EC 3.7.1.3). Catalysed by kynureninase: kynU.
- L-Kynurenine => Anthranilate. L-Kynurenine + H2O <=> Anthranilate + L-Alanine (R00987, EC 3.7.1.3). Catalysed by kynureninase: kynU.
- 2-Oxoadipate => Glutaryl-CoA. 2-Oxoadipate + CoA + NAD+ <=> Glutaryl-CoA + CO2 + NADH + H+ (R01933, EC 1.2.1.-). Catalysed by dihydrolipoyl dehydrogenase: lpdA (I6J39_07980).
- Glutaryl-CoA => Crotonoyl-CoA. Glutaryl-CoA + Electron-transferring flavoprotein <=> Crotonoyl-CoA + Reduced electron-transferring flavoprotein + CO2 (R02488, EC 1.3.8.6). Catalysed by glutaryl-CoA dehydrogenase: I6J39_05925.
- Crotonoyl-CoA => (S)-3-Hydroxybutanoyl-CoA. (S)-3-Hydroxybutanoyl-CoA <=> Crotonoyl-CoA + H2O (R03026, EC 4.2.1.17). Catalysed by enoyl-CoA hydratase: I6J39_25340, I6J39_29905; 3-hydroxyacyl-CoA dehydrogenase / enoyl-CoA hydratase / 3-hydroxybutyryl-CoA epimerase: I6J39_29575, I6J39_31240.
- (S)-3-Hydroxybutanoyl-CoA => Acetoacetyl-CoA. (S)-3-Hydroxybutanoyl-CoA + NAD+ <=> Acetoacetyl-CoA + NADH + H+ (R01975, EC 1.1.1.35). Catalysed by 3-hydroxyacyl-CoA dehydrogenase / enoyl-CoA hydratase / 3-hydroxybutyryl-CoA epimerase: I6J39_29575, I6J39_31240.
- Acetoacetyl-CoA => Acetyl-CoA. 2 Acetyl-CoA <=> CoA + Acetoacetyl-CoA (R00238, EC 2.3.1.9). Catalysed by acetyl-CoA C-acetyltransferase: I6J39_00740, I6J39_07160, I6J39_08765, I6J39_12840, I6J39_14045, I6J39_25040, I6J39_29000, I6J39_29580, I6J39_31235.
- 2-Aminomuconate => gamma-Oxalocrotonate. 2-Aminomuconate + H2O <=> gamma-Oxalocrotonate + Ammonia (R03887, EC 3.5.99.5). Catalysed by 2-aminomuconate deaminase: I6J39_28935.
- 5-Hydroxyindoleacetaldehyde => 5-Hydroxyindoleacetate. 5-Hydroxyindoleacetaldehyde + NAD+ + H2O <=> 5-Hydroxyindoleacetate + H+ + NADH (R04903, EC 1.2.1.3). Catalysed by aldehyde dehydrogenase (NAD+): I6J39_04430, I6J39_05670, I6J39_08725, I6J39_19450, I6J39_22580.
